Path2Models BMID000000141103: Benzoate degradation
Organism: Tribolium castaneum
3 reactions and 5 genes.
The model assigns no subsystems; reactions are grouped by the KEGG pathway of their KEGG reaction, so a group may be only a fragment of its pathway. Arrows are two-way because the pipeline did not curate directions.

1. (S)-3-Hydroxybutanoyl-CoA hydro-lyase, EC 4.2.1.-, 4.2.1.116, 4.2.1.17, 4.2.1.55
   H2O + crotonoyl-CoA(4-) <=> (S)-3-hydroxybutanoyl-CoA(4-)  (intracellular)
   Genes: LOC660433 or Mtpalpha

2. (S)-3-Hydroxybutanoyl-CoA:NADP+ oxidoreductase, EC 1.1.1.157, 1.1.1.35
   H(+) + acetoacetyl-CoA(4-) + NADPH <=> (S)-3-hydroxybutanoyl-CoA(4-) + NADP(+)  (intracellular)
   Genes: LOC661810

3. Acetyl-CoA:acetyl-CoA C-acetyltransferase, EC 2.3.1.16, 2.3.1.9
   CoA + acetoacetyl-CoA(4-) <=> 2 acetyl-CoA(4-)  (intracellular)
   Genes: Acat2 or Acat1

Genes: LOC660433, Mtpalpha, Acat2, Acat1, LOC661810